Organism: Rattus norvegicus (translated from human by orthology)
Evidence: text mining, prediction, high-throughput screens or automatic expansion of pathway diagrams; not curated as such by hand

Text-mined or predicted regulation:
Sp1 (Transcription factor Sp1) induces transcription of [this gene product] [ExTRI; PMID 17321722]
Transcription factors without a cited paper, each regulates transcription of [this gene product]: E2f4, Ets1, Foxa1, Mitf, Tfap2c [PAZAR, DoRothEA confidence D]

Target: Tsg101
Identifier: Q6IRE4
Protein name: Tumor susceptibility gene 101 protein